Pathway: Pathways in cancer - Ursus arctos (brown bear) (part 2 of 2)
KEGG pathway uah05200
Organism: Ursus arctos (brown bear) (Eukaryotes > Animals > Mammals > Carnivora)
The steps and any description are KEGG's general ones. This genome's genes are matched to them by orthology.

Genes
LEF1 (113255544): lymphoid enhancer-binding factor 1 isoform X2 [K04492]
CTBP1 (113245738): C-terminal-binding protein 1 isoform X1 [K04496; EC 1.1.1.428]
CTBP2 (113252040): C-terminal-binding protein 2 isoform X1 [K04496; EC 1.1.1.428]
EP300 (113241737): histone acetyltransferase p300 [K04498; EC 2.3.1.48]
CREBBP (113270858): CREB-binding protein isoform X3 [K04498; EC 2.3.1.48]
SMAD2 (113253394): mothers against decapentaplegic homolog 2 isoform X1 [K04500]
SMAD4 (113253422): mothers against decapentaplegic homolog 4 isoform X1 [K04501]
CCND1 (113243982): G1/S-specific cyclin-D1 [K04503]
PPARD (113243841): peroxisome proliferator-activated receptor delta [K04504]
RHOA (113256876): transforming protein RhoA [K04513]
ROCK1 (113253267): rho-associated protein kinase 1 isoform X1 [K04514; EC 2.7.11.39]
CAMK2D (113255589): calcium/calmodulin-dependent protein kinase type II subunit delta isoform X3 [K04515; EC 2.7.11.17]
CAMK2B (113257849): LOW QUALITY PROTEIN: calcium/calmodulin-dependent protein kinase type II subunit beta [K04515; EC 2.7.11.17]
CAMK2G (113259192): calcium/calmodulin-dependent protein kinase type II subunit gamma isoform X7 [K04515; EC 2.7.11.17]
CAMK2A (113263946): calcium/calmodulin-dependent protein kinase type II subunit alpha isoform X3 [K04515; EC 2.7.11.17]
GNB1 (113270618): guanine nucleotide-binding protein G(I)/G(S)/G(T) subunit beta-1 [K04536]
GNB2 (113267850): guanine nucleotide-binding protein G(I)/G(S)/G(T) subunit beta-2 [K04537]
GNB4 (113254767): guanine nucleotide-binding protein subunit beta-4 [K04538]
GNB5 (113269635): guanine nucleotide-binding protein subunit beta-5 isoform X1 [K04539]
GNG3 (113246953): guanine nucleotide-binding protein G(I)/G(S)/G(O) subunit gamma-3 [K04540]
GNG4 (113258997): guanine nucleotide-binding protein G(I)/G(S)/G(O) subunit gamma-4 [K04541]
GNG5 (113254482): guanine nucleotide-binding protein G(I)/G(S)/G(O) subunit gamma-5 [K04542]
GNG7 (113242789): guanine nucleotide-binding protein G(I)/G(S)/G(O) subunit gamma-7 [K04543]
GNG8 (113243396): guanine nucleotide-binding protein G(I)/G(S)/G(O) subunit gamma-8 [K04544]
GNG10 (113260317): guanine nucleotide-binding protein G(I)/G(S)/G(O) subunit gamma-10 [K04545]
123000897: guanine nucleotide-binding protein G(I)/G(S)/G(O) subunit gamma-10 [K04545]
130543375: guanine nucleotide-binding protein G(I)/G(S)/G(O) subunit gamma-10 [K04545]
113260097: guanine nucleotide-binding protein G(I)/G(S)/G(O) subunit gamma-11 [K04546]
GNG13 (113245403): guanine nucleotide-binding protein G(I)/G(S)/G(O) subunit gamma-13 [K04547]
GNGT1 (113260088): guanine nucleotide-binding protein G(T) subunit gamma-T1 [K04548]
GNGT2 (113265599): guanine nucleotide-binding protein G(I)/G(S)/G(O) subunit gamma-T2 [K04549]
BCL2L1 (113258461): bcl-2-like protein 1 [K04570]
GNAI3 (113244920): guanine nucleotide-binding protein G(i) subunit alpha-3 [K04630]
GNAI2 (113256902): guanine nucleotide-binding protein G(i) subunit alpha-2 [K04630]
GNAI1 (113259201): guanine nucleotide-binding protein G(i) subunit alpha-1 [K04630]
113258223: neuroendocrine secretory protein 55 [K04632]
GNAS (113258768): LOW QUALITY PROTEIN: guanine nucleotide-binding protein G(s) subunit alpha isoforms XLas [K04632]
GNAQ (113269831): guanine nucleotide-binding protein G(q) subunit alpha [K04634]
GNA11 (113242780): guanine nucleotide-binding protein subunit alpha-11 [K04635]
GNA13 (113265242): guanine nucleotide-binding protein subunit alpha-13 [K04639]
BMP4 (113242361): bone morphogenetic protein 4 [K04662]
TGFBR1 (113260405): TGF-beta receptor type-1 isoform X1 [K04674; EC 2.7.11.30]
CDKN2B (113260574): cyclin-dependent kinase 4 inhibitor B [K04685]
IFNG (113256304): interferon gamma [K04687]
RPS6KB2 (113244028): ribosomal protein S6 kinase beta-2 [K04688; EC 2.7.11.1]
RPS6KB1 (113268897): ribosomal protein S6 kinase beta-1 isoform X1 [K04688; EC 2.7.11.1]
STAT3 (113265422): signal transducer and activator of transcription 3 isoform X1 [K04692]
PIM1 (113243874): serine/threonine-protein kinase pim-1 [K04702; EC 2.7.11.1]
CBL (113259962): E3 ubiquitin-protein ligase CBL isoform X2 [K04707; EC 2.3.2.27]
XIAP (113270927): E3 ubiquitin-protein ligase XIAP isoform X2 [K04725; EC 2.3.2.27]
BID (113258065): BH3-interacting domain death agonist [K04726]
NFKBIA (113266131): NF-kappa-B inhibitor alpha [K04734]
RELA (113244102): LOW QUALITY PROTEIN: transcription factor p65 [K04735]
113261704: interleukin 3 [K04736]
IL3RA (113240790): interleukin-3 receptor subunit alpha [K04737]
130544379: interleukin 3 receptor alpha [K04737]
CSF2RB (113255980): cytokine receptor common subunit beta [K04738]
IL6R (113245310): interleukin-6 receptor subunit alpha [K05055]
IL6ST (113255323): interleukin-6 receptor subunit beta isoform X1 [K05060]
CSF3R (113268281): granulocyte colony-stimulating factor receptor [K05061]
IL12RB1 (113256701): LOW QUALITY PROTEIN: interleukin-12 receptor subunit beta-1 [K05063]
IL12RB2 (113254551): interleukin-12 receptor subunit beta-2 isoform X1 [K05064]
IL23R (113254554): interleukin-23 receptor [K05065]
113240792: granulocyte-macrophage colony-stimulating factor receptor subunit alpha-like [K05066]
CSF2RA (113240793): granulocyte-macrophage colony-stimulating factor receptor subunit alpha isoform X1 [K05066]
130541830: granulocyte-macrophage colony-stimulating factor receptor alpha [K05066]
130541834: granulocyte-macrophage colony-stimulating factor receptor alpha [K05066]
IL5RA (113257099): interleukin-5 receptor subunit alpha [K05067]
IL2RA (113241140): interleukin-2 receptor subunit alpha isoform X1 [K05068]
IL2RB (113249383): interleukin-2 receptor subunit beta-like isoform X1 [K05069]
113249385: interleukin-2 receptor subunit beta-like isoform X1 [K05069]
IL2RG (113245610): cytokine receptor common subunit gamma isoform X1 [K05070]
IL4R (113267608): interleukin-4 receptor subunit alpha isoform X1 [K05071]
IL7R (113260884): interleukin-7 receptor subunit alpha isoform X1 [K05072]
IL15RA (113241139): LOW QUALITY PROTEIN: interleukin-15 receptor subunit alpha [K05074]
IL13RA1 (113241264): interleukin-13 receptor subunit alpha-1 isoform X1 [K05076]
EPOR (113243022): erythropoietin receptor [K05079]
ERBB2 (113265512): receptor tyrosine-protein kinase erbB-2 isoform X1 [K05083; EC 2.7.10.1]
IGF1R (113263646): insulin-like growth factor 1 receptor [K05087; EC 2.7.10.1]
PDGFRB (113263944): platelet-derived growth factor receptor beta isoform X1 [K05089; EC 2.7.10.1]
CSF1R (113263940): macrophage colony-stimulating factor 1 receptor isoform X1 [K05090; EC 2.7.10.1]
KIT (113262502): mast/stem cell growth factor receptor Kit isoform X1 [K05091; EC 2.7.10.1]
FLT3 (113251210): receptor-type tyrosine-protein kinase FLT3 [K05092; EC 2.7.10.1]
FGFR2 (113252011): fibroblast growth factor receptor 2 isoform X1 [K05093; EC 2.7.10.1]
FGFR3 (113245744): fibroblast growth factor receptor 3 isoform X1 [K05094; EC 2.7.10.1]
FGFR4 (113264137): fibroblast growth factor receptor 4 [K05095; EC 2.7.10.1]
FLT4 (113261544): vascular endothelial growth factor receptor 3 [K05097; EC 2.7.10.1]
MET (113263211): hepatocyte growth factor receptor [K05099; EC 2.7.10.1]
ALK (113268019): ALK tyrosine kinase receptor [K05119; EC 2.7.10.1]
RET (113243095): proto-oncogene tyrosine-protein kinase receptor Ret [K05126; EC 2.7.10.1]
IFNAR1 (113264796): interferon alpha/beta receptor 1 [K05130]
IFNAR2 (113264906): interferon alpha/beta receptor 2 isoform X1 [K05131]
IFNGR1 (113259485): interferon gamma receptor 1 [K05132]
IFNGR2 (113264675): interferon gamma receptor 2 isoform X1 [K05133]
IL6 (113261280): interleukin-6 [K05405]
IL12A (113254130): interleukin-12 subunit alpha [K05406]
113260290: interferon alpha [K05414]
113260291: interferon alpha [K05414]
113260293: interferon alpha [K05414]
113260294: interferon alpha [K05414]
125283239: interferon alpha [K05414]
125283240: interferon alpha [K05414]
125283241: interferon alpha [K05414]
125283243: interferon alpha [K05414]
125283244: interferon alpha [K05414]
125283245: interferon alpha [K05414]
125283246: interferon alpha [K05414]
125283247: interferon alpha [K05414]
125283248: interferon alpha [K05414]
IL12B (113263879): interleukin-12 subunit beta [K05425]
IL23A (113256421): interleukin-23 subunit alpha [K05426]
IL5 (113261714): interleukin-5 [K05428]
IL2 (113255635): interleukin-2 [K05429]
IL4 (113261716): interleukin-4 [K05430]
IL7 (113253022): interleukin-7 [K05431]
IL15 (113255706): interleukin-15 isoform X1 [K05433]
IL13 (113261717): interleukin-13 [K05435]
EPO (113267523): LOW QUALITY PROTEIN: erythropoietin [K05437]
VEGFA (113261040): LOW QUALITY PROTEIN: vascular endothelial growth factor A [K05448]
VEGFD (113240706): vascular endothelial growth factor D isoform X1 [K05449]
VEGFC (113262230): vascular endothelial growth factor C [K05449]
FLT3LG (113243298): fms-related tyrosine kinase 3 ligand isoform X1 [K05454]
IGF1 (113256079): insulin-like growth factor I isoform X1 [K05459]
HGF (113259246): hepatocyte growth factor isoform X1 [K05460]
KITLG (113256194): kit ligand isoform X1 [K05461]
LAMC1 (113262733): laminin subunit gamma-1 [K05635]
LAMB1 (113258474): LOW QUALITY PROTEIN: laminin subunit beta-1 [K05636]
LAMA1 (113253229): laminin subunit alpha-1 isoform X2 [K05637]
LAMA2 (113259434): laminin subunit alpha-2 isoform X1 [K05637]
NFE2L2 (113250729): nuclear factor erythroid 2-related factor 2 isoform X1 [K05638]
CDH1 (113252413): cadherin-1 [K05689]
CTNNA2 (113243330): catenin alpha-2 isoform X3 [K05691]
CTNNA3 (113259098): catenin alpha-3 isoform X1 [K05691]
CTNNA1 (113261794): catenin alpha-1 isoform X2 [K05691]
FN1 (113250491): fibronectin isoform X4 [K05717]
ITGB1 (113244232): integrin beta-1 isoform X2 [K05719]
PTK2 (113248466): focal adhesion kinase 1 isoform X1 [K05725; EC 2.7.10.2]
PLCB2 (113242038): 1-phosphatidylinositol 4,5-bisphosphate phosphodiesterase beta-2 isoform X1 [K05858; EC 3.1.4.11]
PLCB3 (113244175): 1-phosphatidylinositol 4,5-bisphosphate phosphodiesterase beta-3 [K05858; EC 3.1.4.11]
PLCB1 (113258243): 1-phosphatidylinositol 4,5-bisphosphate phosphodiesterase beta-1 isoform X1 [K05858; EC 3.1.4.11]
PLCB4 (113258346): 1-phosphatidylinositol 4,5-bisphosphate phosphodiesterase beta-4 [K05858; EC 3.1.4.11]
PLCG2 (113252535): 1-phosphatidylinositol 4,5-bisphosphate phosphodiesterase gamma-2 isoform X1 [K05859; EC 3.1.4.11]
DLL4 (113242017): delta-like protein 4 [K06051]
DLL3 (113243222): delta-like protein 3 [K06051]
DLL1 (113247092): delta-like protein 1 isoform X1 [K06051]
JAG1 (113258337): protein jagged-1 [K06052]
HES1 (113253430): transcription factor HES-1 [K06054]
HES5 (113270610): transcription factor HES-5 [K06055]
HDAC2 (113264707): histone deacetylase 2 [K06067; EC 3.5.1.98]
HDAC1 (113268357): histone deacetylase 1 isoform X2 [K06067; EC 3.5.1.98]
PTCH1 (113269779): protein patched homolog 1 isoform X1 [K06225]
SMO (113264033): protein smoothened [K06226]
SUFU (113251870): suppressor of fused homolog isoform X3 [K06229]
GLI3 (113258068): transcriptional activator GLI3 isoform X2 [K06230]
HHIP (113255719): hedgehog-interacting protein isoform X1 [K06231]
COL4A5 (113241173): collagen alpha-5(IV) chain [K06237]
COL4A6 (113241234): collagen alpha-6(IV) chain [K06237]
COL4A4 (113250384): collagen alpha-4(IV) chain [K06237]
COL4A3 (113250386): collagen alpha-3(IV) chain isoform X1 [K06237]
COL4A2 (113251538): LOW QUALITY PROTEIN: collagen alpha-2(IV) chain [K06237]
COL4A1 (113251539): collagen alpha-1(IV) chain [K06237]
LAMA3 (113253294): laminin subunit alpha-3 isoform X1 [K06240]
LAMA5 (113258790): laminin subunit alpha-5 [K06240]
LAMA4 (113264714): laminin subunit alpha-4 isoform X2 [K06241]
LAMB2 (113256862): laminin subunit beta-2 [K06243]
LAMB3 (113262643): laminin subunit beta-3 isoform X3 [K06244]
LAMB4 (113258464): laminin subunit beta-4 [K06245]
LAMC2 (113262734): laminin subunit gamma-2 [K06246]
LAMC3 (113266526): laminin subunit gamma-3 [K06247]
ITGA2B (113265351): integrin alpha-IIb [K06476]
ITGA2 (113263908): integrin alpha-2 isoform X1 [K06481]
ITGA3 (113265609): integrin alpha-3 isoform X2 [K06482]
ITGA6 (113250771): integrin alpha-6 isoform X1 [K06485]
ITGAV (113250684): integrin alpha-V isoform X3 [K06487]
RB1 (113251325): retinoblastoma-associated protein [K06618]
ABL1 (113266525): tyrosine-protein kinase ABL1 isoform X1 [K06619; EC 2.7.10.2]
E2F3 (113264513): transcription factor E2F3 isoform X2 [K06620]
113260575: cyclin-dependent kinase inhibitor 2A [K06621]
CDKN1B (113257870): cyclin-dependent kinase inhibitor 1B [K06624]
CDKN1A (113243864): cyclin-dependent kinase inhibitor 1 [K06625]
CCNE1 (113244704): G1/S-specific cyclin-E1 [K06626]
CCNE2 (113252919): G1/S-specific cyclin-E2 [K06626]
CCNA1 (113251259): cyclin-A1 [K06627]
CCNA2 (113255629): cyclin-A2 [K06627]
MDM2 (113256295): E3 ubiquitin-protein ligase Mdm2 isoform X1 [K06643; EC 2.3.2.27]
DCC (113253561): netrin receptor DCC [K06765]
FOXO1 (113251282): forkhead box protein O1 [K07201]
MTOR (113270510): serine/threonine-protein kinase mTOR [K07203; EC 2.7.11.1]
IKBKB (113245546): inhibitor of nuclear factor kappa-B kinase subunit beta isoform X2 [K07209; EC 2.7.11.10]
IKBKG (113247832): NF-kappa-B essential modulator isoform X1 [K07210]
SLC2A1 (113254800): solute carrier family 2, facilitated glucose transporter member 1 [K07299]
ARHGEF12 (113259947): rho guanine nucleotide exchange factor 12 isoform X1 [K07532]
GNB3 (113257958): guanine nucleotide-binding protein G(I)/G(S)/G(T) subunit beta-3 [K07825]
GNG2 (113242381): guanine nucleotide-binding protein G(I)/G(S)/G(O) subunit gamma-2 isoform X2 [K07826]
KRAS (113257792): GTPase KRas isoform X1 [K07827]
NRAS (113244394): GTPase NRas isoform X2 [K07828]
RALA (113258228): ras-related protein Ral-A isoform X1 [K07834]
RALB (113263462): ras-related protein Ral-B [K07835]
RAC2 (113241811): ras-related C3 botulinum toxin substrate 2 [K07860]
RAC3 (113244670): ras-related C3 botulinum toxin substrate 3 isoform X1 [K07861]
RASSF5 (113242463): Ras association domain-containing protein 5 [K08015]
ADCY1 (113257705): adenylate cyclase type 1 [K08041; EC 4.6.1.1]
ADCY2 (113260807): adenylate cyclase type 2 [K08042; EC 4.6.1.1]
ADCY3 (113270586): adenylate cyclase type 3 [K08043; EC 4.6.1.1]
ADCY4 (113246056): adenylate cyclase type 4 isoform X1 [K08044; EC 4.6.1.1]
ADCY5 (113252326): adenylate cyclase type 5 [K08045; EC 4.6.1.1]
ADCY6 (113257671): adenylate cyclase type 6 isoform X1 [K08046; EC 4.6.1.1]
ADCY7 (113252223): adenylate cyclase type 7 isoform X1 [K08047; EC 4.6.1.1]
ADCY8 (113252717): adenylate cyclase type 8 [K08048; EC 4.6.1.1]
ADCY9 (113270857): adenylate cyclase type 9 [K08049; EC 4.6.1.1]
HIF1A (113242413): hypoxia-inducible factor 1-alpha [K08268]
RUNX1 (113262125): runt-related transcription factor 1 isoform X2 [K08367]
LPAR5 (113257973): lysophosphatidic acid receptor 5 [K08390]
RXRA (113266584): retinoic acid receptor RXR-alpha isoform X5 [K08524]
RXRB (113243791): retinoic acid receptor RXR-beta isoform X1 [K08525]
RXRG (113268688): retinoic acid receptor RXR-gamma isoform X1 [K08526]
RARA (113265491): retinoic acid receptor alpha isoform X1 [K08527]
RARB (113253867): retinoic acid receptor beta [K08528]
PPARG (113257185): peroxisome proliferator-activated receptor gamma isoform X1 [K08530]
ESR1 (113259567): estrogen receptor [K08550]
ESR2 (113246310): estrogen receptor beta [K08551]
AR (113245650): androgen receptor [K08557]
BIRC5 (113244569): baculoviral IAP repeat-containing protein 5 isoform X2 [K08731]
113247941: ral guanine nucleotide dissociation stimulator-like isoform X1 [K08732]
113249103: ral guanine nucleotide dissociation stimulator-like isoform X1 [K08732]
113249140: ral guanine nucleotide dissociation stimulator-like [K08732]
113250009: ral guanine nucleotide dissociation stimulator-like [K08732]
RALGDS (113266555): ral guanine nucleotide dissociation stimulator isoform X1 [K08732]
125281366: ral guanine nucleotide dissociation stimulator-like [K08732]
125281391: ral guanine nucleotide dissociation stimulator-like isoform X2 [K08732]
125281404: ral guanine nucleotide dissociation stimulator-like [K08732]
130542711: ral guanine nucleotide dissociation stimulator-like [K08732]
130543812: ral guanine nucleotide dissociation stimulator-like [K08732]
APPL1 (113257000): DCC-interacting protein 13-alpha isoform X1 [K08733]
MLH1 (113253768): DNA mismatch repair protein Mlh1 isoform X1 [K08734]
MSH2 (113245944): DNA mismatch repair protein Msh2 isoform X1 [K08735]
MSH3 (113255156): DNA mismatch repair protein Msh3 isoform X1 [K08736]
MSH6 (113245929): DNA mismatch repair protein Msh6 [K08737]
113248234: LOW QUALITY PROTEIN: cytochrome c, testis-specific-like [K08738]
113261698: cytochrome c [K08738]
113263367: cytochrome c [K08738]
RALBP1 (113253217): ralA-binding protein 1 [K08773]
TGFA (113268295): protransforming growth factor alpha isoform X1 [K08774]
BRCA2 (113251242): breast cancer type 2 susceptibility protein [K08775]
DAPK2 (113240841): death-associated protein kinase 2 isoform X3 [K08803; EC 2.7.11.1]
DAPK3 (113242818): death-associated protein kinase 3 [K08803; EC 2.7.11.1]
DAPK1 (113269788): death-associated protein kinase 1 isoform X1 [K08803; EC 2.7.11.1]
PIM2 (113265933): serine/threonine-protein kinase pim-2 [K08806; EC 2.7.11.1]
ARAF (113265980): serine/threonine-protein kinase A-Raf [K08845; EC 2.7.11.1]
BCR (113247026): breakpoint cluster region protein [K08878; EC 2.7.11.1]
CEBPA (113244730): CCAAT/enhancer-binding protein alpha [K09055]
HEY1 (113253020): hairy/enhancer-of-split related with YRPW motif protein 1 [K09091]
HEY2 (113259415): hairy/enhancer-of-split related with YRPW motif protein 2 isoform X1 [K09091]
HEYL (113268247): hairy/enhancer-of-split related with YRPW motif-like protein isoform X1 [K09091]
EPAS1 (113246141): endothelial PAS domain-containing protein 1 [K09095]
ARNT (113246207): aryl hydrocarbon receptor nuclear translocator isoform X1 [K09097]
NCOA1 (113270535): nuclear receptor coactivator 1 isoform X1 [K09101; EC 2.3.1.48]
CCDC6 (113259073): coiled-coil domain-containing protein 6 [K09288]
NCOA4 (113243117): nuclear receptor coactivator 4 [K09289]
TPM3 (113245319): tropomyosin 3 [K09290]
TPR (113262755): nucleoprotein TPR isoform X3 [K09291]
TFG (113250656): protein TFG [K09292]
PAX8 (113242539): paired box protein Pax-8 isoform X1 [K09293]
NKX3-1 (113270069): homeobox protein Nkx-3.1 [K09348]
E2F2 (113268523): transcription factor E2F2 [K09389]
SPI1 (113264961): transcription factor PU.1 isoform X1 [K09438]
MITF (113257074): microphthalmia-associated transcription factor isoform X1 [K09455]
HSP90B1 (113256067): endoplasmin [K09487]
EGLN2 (113243552): prolyl hydroxylase EGLN2 isoform X2 [K09592; EC 1.14.11.29]
EGLN1 (113259033): egl nine homolog 1 isoform X1 [K09592; EC 1.14.11.29]
EGLN3 (130541825): prolyl hydroxylase EGLN3 [K09592; EC 1.14.11.29]
AGT (113259044): angiotensinogen [K09821]
TRAF4 (113269047): TNF receptor-associated factor 4 [K09848]
TRAF5 (113262665): TNF receptor-associated factor 5 [K09849]
RASSF1 (113256910): ras association domain-containing protein 1 isoform X1 [K09850]
CXCL8 (113263279): interleukin-8 [K10030]
CXCL12 (113243131): stromal cell-derived factor 1 isoform X1 [K10031]
RUNX1T1 (113252942): CBFA2/RNUX1 translocation partner 1 [K10053]
PML (113240956): protein PML isoform X1 [K10054; EC 2.3.2.-]
ZBTB16 (113260036): zinc finger and BTB domain-containing protein 16 [K10055]
JUP (113265446): LOW QUALITY PROTEIN: junction plakoglobin [K10056]
PMAIP1 (113253468): phorbol-12-myristate-13-acetate-induced protein 1 [K10131]
BBC3 (113243380): bcl-2-binding component 3 [K10132]
DDB2 (113264969): DNA damage-binding protein 2 [K10140]
CCND2 (113258003): G1/S-specific cyclin-D2 [K10151]
CCND3 (113261302): G1/S-specific cyclin-D3 isoform X1 [K10152]
KEAP1 (113242989): kelch-like ECH-associated protein 1 [K10456]
ZBTB17 (113270465): zinc finger and BTB domain-containing protein 17 isoform X1 [K10500]
PTCH2 (113254756): protein patched homolog 2 isoform X2 [K11101]
TERT (113260787): telomerase reverse transcriptase [K11126; EC 2.7.7.49]
JAK1 (113254577): tyrosine-protein kinase JAK1 [K11217; EC 2.7.10.2]
JAK3 (113256691): tyrosine-protein kinase JAK3 [K11218; EC 2.7.10.2]
STAT1 (113250654): signal transducer and activator of transcription 1-alpha/beta isoform X2 [K11220]
STAT2 (113256419): signal transducer and activator of transcription 2 isoform X1 [K11221]
STAT4 (113250651): signal transducer and activator of transcription 4 [K11222]
STAT5A (113265423): signal transducer and activator of transcription 5A isoform X1 [K11223]
113265424: signal transducer and activator of transcription 5B isoform X1 [K11224]
STAT6 (113256394): signal transducer and activator of transcription 6 isoform X1 [K11225]
NCOA3 (113258689): nuclear receptor coactivator 3 isoform X1 [K11256; EC 2.3.1.48]
PTGS2 (113262761): prostaglandin G/H synthase 2 [K11987; EC 1.14.99.1]
SHH (113241522): sonic hedgehog protein [K11988]
ARHGEF1 (113243505): rho guanine nucleotide exchange factor 1 isoform X3 [K12330]
ARHGEF11 (113245206): rho guanine nucleotide exchange factor 11 isoform X1 [K12331]
113250101: LOW QUALITY PROTEIN: rho guanine nucleotide exchange factor 11-like [K12331]
125282318: LOW QUALITY PROTEIN: rho guanine nucleotide exchange factor 11-like [K12331]
125282653: LOW QUALITY PROTEIN: rho guanine nucleotide exchange factor 11-like [K12331]
RASGRP2 (113244161): RAS guanyl-releasing protein 2 [K12361]
RASGRP3 (113241175): ras guanyl-releasing protein 3 isoform X1 [K12362]
RASGRP4 (113243614): RAS guanyl-releasing protein 4 [K12363]
NOS2 (113269018): nitric oxide synthase, inducible [K13241; EC 1.14.13.39]
TGFB1 (113243540): transforming growth factor beta-1 proprotein isoform X1 [K13375]
TGFB2 (113268733): transforming growth factor beta-2 proprotein isoform X2 [K13376]
TGFB3 (113270312): transforming growth factor beta-3 proprotein [K13377]
IGF2 (113243959): insulin-like growth factor II isoform X1 [K13769]
BAK1 (113243812): bcl-2 homologous antagonist/killer [K14021]
EML4 (113241799): echinoderm microtubule-associated protein-like 4 [K15420]
ARNT2 (113263574): aryl hydrocarbon receptor nuclear translocator 2 isoform X1 [K15589]
BIRC2 (113260143): baculoviral IAP repeat-containing protein 2 [K16060]
113260144: baculoviral IAP repeat-containing protein 3-like [K16060]
BIRC7 (113258230): baculoviral IAP repeat-containing protein 7 isoform X1 [K16061]
BCL2L11 (113242278): bcl-2-like protein 11 isoform X3 [K16341]
EDN1 (113264459): endothelin-1 [K16366]
GLI1 (113256383): zinc finger protein GLI1 [K16797]
GLI2 (113263366): zinc finger protein GLI2 [K16798]
VEGFB (113244181): vascular endothelial growth factor B isoform X1 [K16858]
PGF (113270324): placenta growth factor isoform X1 [K16859]
PDGFB (113241764): platelet-derived growth factor subunit B isoform X1 [K17386]
ROCK2 (113269955): rho-associated protein kinase 2 [K17388; EC 2.7.11.39]
E2F1 (113258272): transcription factor E2F1 isoform X2 [K17454]
FGF1 (113255360): fibroblast growth factor 1 isoform X1 [K18496]
FGF2 (113255677): LOW QUALITY PROTEIN: fibroblast growth factor 2 [K18497]
KIF7 (113263688): kinesin-like protein KIF7 [K18806]
PLEKHG5 (113270569): pleckstrin homology domain-containing family G member 5 [K19464]
PRKCB (113267584): protein kinase C beta type isoform X1 [K19662; EC 2.7.11.13]
PRKCG (113247385): protein kinase C gamma type [K19663; EC 2.7.11.13]
NOTCH2 (113244432): neurogenic locus notch homolog protein 2 isoform X1 [K20994]
NOTCH3 (113248714): neurogenic locus notch homolog protein 3 isoform X1 [K20995]
NOTCH4 (113243767): neurogenic locus notch homolog protein 4 isoform X1 [K20996]
BMP2 (113258350): bone morphogenetic protein 2 [K21283]
JAG2 (113267148): protein jagged-2 [K21635]
TXNRD2 (113245979): thioredoxin reductase 2, mitochondrial [K22182; EC 1.8.1.9]
TXNRD1 (113256059): thioredoxin reductase 1, cytoplasmic isoform X4 [K22182; EC 1.8.1.9]
TXNRD3 (113257278): thioredoxin reductase 3 isoform X1 [K22182; EC 1.8.1.9]
FGF23 (113258001): fibroblast growth factor 23 [K22428]
FGF21 (113243199): fibroblast growth factor 21 [K22429]
FGF19 (113243935): fibroblast growth factor 19 [K22603]
SMAD3 (113240893): mothers against decapentaplegic homolog 3 isoform X1 [K23605]
113244018: glutathione S-transferase P isoform X1 [K23790; EC 2.5.1.18]
GSTP1 (113244019): glutathione S-transferase P [K23790; EC 2.5.1.18]
